A KEGG organism pathway
Organism: Streptomyces nigra (Prokaryotes > Bacteria > Actinomycetota > Streptomyces)
Derived from the reference map by orthology, which does not show that the pathway is active here.

[Reaction sequence 1]
Step 1: Chorismate => 3-[(1-Carboxyvinyl)oxy]benzoate. Chorismate <=> 3-[(1-Carboxyvinyl)oxy]benzoate + H2O (R10666, EC 4.2.1.151). Catalysed by chorismate dehydratase: DC008_20150.
Step 2: 3-[(1-Carboxyvinyl)oxy]benzoate => 6-Amino-6-deoxyfutalosine. S-Adenosyl-L-methionine + 3-[(1-Carboxyvinyl)oxy]benzoate + H2O <=> 6-Amino-6-deoxyfutalosine + L-Methionine + HCO3- (R10667, EC 2.5.1.120). Catalysed by aminodeoxyfutalosine synthase: DC008_20040.
Step 3: 6-Amino-6-deoxyfutalosine => Futalosine. 6-Amino-6-deoxyfutalosine + H2O <=> Futalosine + Ammonia (R10695, EC 3.5.4.40). Catalysed by aminodeoxyfutalosine deaminase: DC008_25425.
Step 4: Futalosine => Dehypoxanthine futalosine. Futalosine + H2O <=> Dehypoxanthine futalosine + Hypoxanthine (R08587, EC 3.2.2.26). Catalysed by futalosine hydrolase: DC008_15315.
Step 5: Dehypoxanthine futalosine => Cyclic dehypoxanthine futalosine. Dehypoxanthine futalosine + S-Adenosyl-L-methionine <=> Cyclic dehypoxanthine futalosine + 5'-Deoxyadenosine + L-Methionine (R08588, EC 1.21.98.1). Catalysed by cyclic dehypoxanthinyl futalosine synthase: mqnC (DC008_20165).
Step 6: Cyclic dehypoxanthine futalosine => 1,4-Dihydroxy-6-naphthoate. Cyclic dehypoxanthine futalosine <=> 1,4-Dihydroxy-6-naphthoate + Glycerone (R08589, EC 4.1.99.29). Catalysed by 5,8-dihydroxy-2-naphthoate synthase: DC008_15320.

[Further reactions]
- (1R,6R)-6-Hydroxy-2-succinylcyclohexa-2,4-diene-1-carboxylate => 2-Succinylbenzoate. 2-Succinylbenzoate + H2O <=> (1R,6R)-6-Hydroxy-2-succinylcyclohexa-2,4-diene-1-carboxylate (R04031, EC 4.2.1.113). Catalysed by o-succinylbenzoate synthase: menC (DC008_12940).
- 4-Hydroxybenzoate + all-trans-Polyprenyl diphosphate => 4-Hydroxy-3-polyprenylbenzoate. all-trans-Polyprenyl diphosphate + 4-Hydroxybenzoate <=> 4-Hydroxy-3-polyprenylbenzoate + Diphosphate (R05000, EC 2.5.1.39). Catalysed by 4-hydroxybenzoate polyprenyltransferase: DC008_20020.
- 2-Methoxy-6-all-trans-polyprenyl-1,4-benzoquinol => 5-Methoxy-2-methyl-3-(all-trans-polyprenyl)benzene-1,4-diol. S-Adenosyl-L-methionine + 2-Methoxy-6-all-trans-polyprenyl-1,4-benzoquinol <=> S-Adenosyl-L-homocysteine + 5-Methoxy-2-methyl-3-(all-trans-polyprenyl)benzene-1,4-diol (R09737, EC 2.1.1.201). Catalysed by demethylmenaquinone methyltransferase / 2-methoxy-6-polyprenyl-1,4-benzoquinol methylase: DC008_20175.
- Demethylmenaquinol => Menaquinol. Demethylmenaquinol + S-Adenosyl-L-methionine <=> Menaquinol + S-Adenosyl-L-homocysteine (R09736, EC 2.1.1.163). Catalysed by demethylmenaquinone methyltransferase / 2-methoxy-6-polyprenyl-1,4-benzoquinol methylase: DC008_20175.
- 4-Hydroxy-3-polyprenylbenzoate => 2-Polyprenylphenol. 2-Polyprenylphenol + CO2 <=> 4-Hydroxy-3-polyprenylbenzoate (R04985, EC 4.1.1.98). Catalysed by 4-hydroxy-3-polyprenylbenzoate decarboxylase: DC008_20015; flavin prenyltransferase: DC008_20030.
- Phylloquinone => Phylloquinol. Phylloquinone + NADH + H+ <=> Phylloquinol + NAD+ (R03816, EC 1.6.5.2). Catalysed by NAD(P)H dehydrogenase (quinone): DC008_33840; NAD(P)H dehydrogenase (quinone): DC008_00900, DC008_01085; NAD(P)H dehydrogenase (quinone): DC008_20350, DC008_01345.
- Menaquinone => Menaquinol. Menaquinone + H+ + NADH <=> Menaquinol + NAD+ (R02964, EC 1.6.5.2). Catalysed by NAD(P)H dehydrogenase (quinone): DC008_33840; NAD(P)H dehydrogenase (quinone): DC008_00900, DC008_01085; NAD(P)H dehydrogenase (quinone): DC008_20350, DC008_01345.
- 3-(4-Hydroxyphenyl)pyruvate => Homogentisate. 3-(4-Hydroxyphenyl)pyruvate + Oxygen <=> Homogentisate + CO2 (R02521, EC 1.13.11.27). Catalysed by 4-hydroxyphenylpyruvate dioxygenase: hppD (DC008_12905).
- 2-Polyprenyl-6-methoxy-1,4-benzoquinone + S-Adenosyl-L-methionine <=> 2-Polyprenyl-3-methyl-6-methoxy-1,4-benzoquinone + S-Adenosyl-L-homocysteine (R08774). Catalysed by demethylmenaquinone methyltransferase / 2-methoxy-6-polyprenyl-1,4-benzoquinol methylase: DC008_20175.

[Compounds on the reference map, across all species]
L-Tyrosine; 4-Hydroxybenzoate; p-Coumaroyl-CoA; Chorismate; Geranyl diphosphate; Geranylgeranyl diphosphate; Ubiquinol; trans-Cinnamate; Homogentisate; 4-Coumarate; Menaquinone; Isochorismate; 3-(4-Hydroxyphenyl)pyruvate; Phylloquinone; alpha-Tocopherol; gamma-Tocopherol; 2-Succinylbenzoate; 4-Hydroxybenzoyl-CoA; 2-Succinylbenzoyl-CoA; Phylloquinol; 1,4-Dihydroxy-2-naphthoate; (R)-3-(4-Hydroxyphenyl)lactate; 4-(beta-D-Glucosyloxy)benzoate; all-trans-Nonaprenyl diphosphate; Phytyl diphosphate; 2-Polyprenylphenol; (1R,6R)-6-Hydroxy-2-succinylcyclohexa-2,4-diene-1-carboxylate; Menaquinol; all-trans-Polyprenyl diphosphate; 4-Hydroxy-3-polyprenylbenzoate; Vitamin K1 epoxide; Spirodilactone; Geranylhydroquinone; 2-Phytyl-1,4-naphthoquinone; delta-Tocopherol; beta-Tocopherol; alpha-Tocotrienol; beta-Tocotrienol; gamma-Tocotrienol; delta-Tocotrienol; 1,4-Dihydroxy-2-naphthoyl-CoA; 2-Methyl-6-phytylquinol; 2,3-Dimethyl-5-phytylquinol; 2-Succinyl-5-enolpyruvyl-6-hydroxy-3-cyclohexene-1-carboxylate; Plastoquinol-9; Futalosine; Dehypoxanthine futalosine; Cyclic dehypoxanthine futalosine; 1,4-Dihydroxy-6-naphthoate; Shikonin; 2-Polyprenyl-6-hydroxyphenol; 2-Polyprenyl-6-methoxyphenol; 3,4-Dihydroxy-5-polyprenylbenzoate; 3-Methoxy-4-hydroxy-5-polyprenylbenzoate; 2-Methyl-6-solanyl-1,4-benzoquinol; Geranyl-hydroxybenzoate; 3''-Hydroxy-geranylhydroquinone; Deoxyshikonin; Dihydroechinofuran; Dihydroshikonofuran; Demethylmenaquinol; 2-Methoxy-6-all-trans-polyprenyl-1,4-benzoquinol; 5-Methoxy-2-methyl-3-(all-trans-polyprenyl)benzene-1,4-diol; 2,3-Epoxymenaquinone; 6-Geranylgeranyl-2-methylbenzene-1,4-diol; 6-Geranylgeranyl-2,3-dimethylbenzene-1,4-diol; 3-[(1-Carboxyvinyl)oxy]benzoate; 6-Amino-6-deoxyfutalosine; Demethylphylloquinol; 3-Demethylubiquinol; 2-Carboxy-1,4-naphthoquinone

Name of this pathway: Ubiquinone and other terpenoid-quinone biosynthesis - Streptomyces nigra
KEGG pathway snz00130
Class: Metabolism > Metabolism of cofactors and vitamins

Ubiquinone (UQ), also called coenzyme Q, and plastoquinone (PQ) are electron carriers in oxidative phosphorylation and photosynthesis, respectively. The quinoid nucleus of ubiquinone is derived from the shikimate pathway; 4-hydroxybenzoate is directly formed from chorismate in bacteria, while it can be formed from either chorismate or tyrosine in yeast. The following biosynthesis of terpenoid moiety involves reactions of prenylation, decarboxylation, and three hydroxylations alternating with three methylations. The order of these reactions are somewhat different between bacteria and yeast. Phylloquinone (vitamin K1), menaquinone (vitamin K2), and tocopherol (vitamin E) are fat-soluble vitamins. Phylloquinone is a compound present in all photosynthetic plants serving as a cofactor for photosystem I-mediated electron transport. Menaquinone is an obligatory component of the electron-transfer pathway in bacteria.

[Modules complete in this genome]
- Menaquinone biosynthesis, futalosine pathway (M00930)

[Related pathways]
- Oxidative phosphorylation; Phenylalanine, tyrosine and tryptophan biosynthesis; Terpenoid backbone biosynthesis
